# Lipid metabolism > lipid droplet-associated activities > lipid droplet structural protein (OLEOSIN/OLO)

Organism: Medicago truncatula
Source: MapMan bin assignment (PLAZA 5.0)

Genes assigned to this bin (7):
- Medtr1g090250
- Medtr3g109190
- Medtr4g105200
- Medtr4g111770
- Medtr5g035040
- Medtr6g005040
- Medtr7g033775

Identifier: 5.9.2
Parent bin: Lipid metabolism > lipid droplet-associated activities
